D-arabinose degradation I in Enterocloster clostridioformis
Subsystem of YL32 (AGStecher/OMM12-Resource), a genome-scale metabolic model of Enterocloster clostridioformis. It holds 7 reactions and 5 genes.

1. glycolaldehyde:NAD+ oxidoreductase, EC 1.2.1.21
   H2O + NAD + Glycolaldehyde <=> 2 H+ + NADH + Glycolate  (cytosol)

2. D-arabinose aldose-ketose-isomerase, EC 5.3.1.3
   D-Arabinose <=> D-Ribulose  (cytosol)
   Genes: QQR01526_1

3. L-fucose aldose-ketose-isomerase, EC 5.3.1.25
   L-Fucose <=> L-Fuculose  (cytosol)
   Genes: QQR01526_1

4. ATP:L-fuculose 1-phosphotransferase, EC 2.7.1.51
   ATP + L-Fuculose => H+ + ADP + L-Fuculose1-phosphate  (cytosol)
   Genes: QQQ99843_1 or QQR01525_1 or QQR01639_1

5. L-Fuculose-1-phosphate lactaldehyde-lyase, EC 4.1.2.17
   L-Fuculose1-phosphate <=> Glycerone-phosphate + L-Lactaldehyde  (cytosol)
   Genes: QQR01524_1

6. (S)-lactaldehyde:NAD+ oxidoreductase, EC 1.2.1.21
   H2O + NAD + L-Lactaldehyde => 2 H+ + NADH + L-Lactate  (cytosol)

7. D-arabinose aldose-ketose-isomerase, EC 5.3.1.3
   D-Arabinose <=> alpha-D-Ribulose  (cytosol)
   Genes: QQR01526_1

Genes: QQR01526_1, QQR01524_1, QQQ99843_1, QQR01525_1, QQR01639_1